Glycolysis in Streptococcus acidominimus

Class: Carbohydrate degradation. Proteins placed by automatic annotation (unreviewed entries).

Sub-pathway: D-glyceraldehyde 3-phosphate and glycerone phosphate from D-glucose
Step 2 of 4: glucose-6-phosphate isomerase (EC 5.3.1.9). Genes: pgi (BU200_05790, A0A1Q8ED27)
  alpha-D-glucose 6-phosphate = beta-D-fructose 6-phosphate [RHEA:11816]
Step 3 of 4: 6-phosphofructokinase (EC 2.7.1.11). Genes: pfkA (BU200_09530, A0A1Q8EAA9)
  beta-D-fructose 6-phosphate + ATP = beta-D-fructose 1,6-bisphosphate + ADP + H(+) [RHEA:16109]

Sub-pathway: D-glyceraldehyde 3-phosphate from glycerone phosphate
Step 1 of 1: triose-phosphate isomerase (EC 5.3.1.1). Genes: tpiA (BU200_01475, A0A1Q8EFK3)
  D-glyceraldehyde 3-phosphate = dihydroxyacetone phosphate [RHEA:18585]

Sub-pathway: pyruvate from D-glyceraldehyde 3-phosphate
Step 2 of 5: phosphoglycerate kinase (EC 2.7.2.3). Genes: pgk (BU200_01885, A0A1Q8EFD3)
  (2R)-3-phosphoglycerate + ATP = (2R)-3-phospho-glyceroyl phosphate + ADP [RHEA:14801]
Step 3 of 5: phosphoglycerate mutase (2,3-diphosphoglycerate-dependent) (EC 5.4.2.11); phosphoglycerate mutase (2,3-diphosphoglycerate-independent) (EC 5.4.2.12). Genes: gpmA (BU200_08120, A0A1Q8EBW1)
  (2R)-2-phosphoglycerate = (2R)-3-phosphoglycerate [RHEA:15901]
Step 4 of 5: phosphopyruvate hydratase (EC 4.2.1.11). Genes: eno (BU200_06295, A0A1Q8ECT8)
  (2R)-2-phosphoglycerate = phosphoenolpyruvate + H2O [RHEA:10164]
Step 5 of 5: pyruvate kinase (EC 2.7.1.40). Genes: BU200_09535 (A0A1Q8EA93)
  pyruvate + ATP = phosphoenolpyruvate + ADP + H(+) [RHEA:18157]
